L-homocysteine biosynthesis in Corynebacterium glaucum

Class: Amino-acid biosynthesis. Proteins placed by automatic annotation (unreviewed entries).

Sub-pathway: L-homocysteine from S-adenosyl-L-homocysteine
Step 1 of 1: adenosylhomocysteinase (EC 3.13.2.1). Genes: ahcY (CGLAU_02845, A0A1Q2HUM9)
  S-adenosyl-L-homocysteine + H2O = L-homocysteine + adenosine [RHEA:21708]
